Organism: Lupinus albus
Source: MapMan bin assignment (PLAZA 5.0)

Protein (8):
Lalb_Chr16g0378721, Lalb_Chr09g0323381, Lalb_Chr23g0273841, Lalb_Chr11g0071621, Lalb_Chr12g0196821, Lalb_Chr05g0226321, Lalb_Chr05g0213441, Lalb_Chr07g0177961

Protein (4):
Lalb_Chr06g0171411, Lalb_Chr01g0019031, Lalb_Chr06g0171401, Lalb_Chr20g0112961

Protein (3):
Lalb_Chr06g0174921 Lalb_Chr04g0255611 Lalb_Chr17g0341261

MapMan bin: Cytoskeleton organisation > microtubular network > microtubule dynamics > microtubule (MT) plus-end-tracking
Identifier: 20.1.5.1
Parent bin: Cytoskeleton organisation > microtubular network > microtubule dynamics
Child terms with annotated genes: Cytoskeleton organisation > microtubular network > microtubule dynamics > microtubule (MT) plus-end-tracking > MT plus-end-tracking protein (EB1) (8); Cytoskeleton organisation > microtubular network > microtubule dynamics > microtubule (MT) plus-end-tracking > MT plus-end-tracking protein (GPT) (4); Cytoskeleton organisation > microtubular network > microtubule dynamics > microtubule (MT) plus-end-tracking > MT plus-end-tracking protein (SPR1) (3)
